MapMan bin: RNA processing > organelle machinery > RNA modification > C-to-U RNA editing > PPR-type RNA editing factor activities > RNA editing factor (OTP82)
Species: Chenopodium quinoa
Database: MapMan bin assignment (MapMan store resource 546)
Identifier: 16.6.2.2.4.52
Parent bin: RNA processing > organelle machinery > RNA modification > C-to-U RNA editing > PPR-type RNA editing factor activities

Genes assigned to this bin (1):
- aur62011083-ra
